Organism: Physcomitrium patens
Source: MapMan bin assignment (MapMan store resource 542)

Genes assigned to this bin (1):
- pp3c1_39230v3.1

MapMan bin: Protein biosynthesis > organelle machinery > mitochondrial ribosome biogenesis > small ribosomal subunit proteome > component uS17m
Identifier: 17.6.1.3.16
Parent bin: Protein biosynthesis > organelle machinery > mitochondrial ribosome biogenesis > small ribosomal subunit proteome
